inosine-5'-phosphate biosynthesis III in Ectocarpus fasciculatus
Subsystem of 16bestgem Ectocarpus fasciculatus MALE, a genome-scale metabolic model of Ectocarpus fasciculatus. It holds 3 reactions and 6 genes.

1. IMP 1,2-hydrolase (decyclizing)
   IMP + H2O ⇌ 5-formamido-1-(5-phospho-D-ribosyl)-imidazole-4-carboxamide  (cytosol)
   Genes: E_fasciculatus_M_contig93_18764_1

2. 1-(5-Phosphoribosyl)-5-amino-4-carboxyimidazole:L-aspartate ligase
   ATP + 5-amino-1-(5-phospho-D-ribosyl)imidazole-4-carboxylate + L-aspartate → H+ + ADP + phosphate + 5'-phosphoribosyl-4-(N-succinocarboxamide)-5-aminoimidazole  (cytosol)
   Genes: (E_fasciculatus_M_contig42_12847_1) or (E_fasciculatus_M_contig227_7603_1)

3. 1-(5'-Phosphoribosyl)-5-amino-4-(N-succinocarboxamide)-imidazole
   5'-phosphoribosyl-4-(N-succinocarboxamide)-5-aminoimidazole → fumarate + 5-amino-1-(5-phospho-D-ribosyl)imidazole-4-carboxamide  (cytosol)
   Genes: (E_fasciculatus_M_contig339_11039_1) or (E_fasciculatus_M_contig3_9929_1) or (E_fasciculatus_M_contig3_9928_1)